One subsystem of Gut microbiome atlas model msp_0597, a genome-scale metabolic model of unclassified Clostridiales 5 (metagenomic species pangenome msp_0597): 7 reactions.
The model file names no subsystems; reactions are grouped by the subsystem or pathway that their identifiers have in BiGG, VMH, KEGG or MetaCyc, so a group may be only a fragment of its pathway.

reaction | equation | compartment | EC | gene rule | PMID
Estrone 3-sulfate sulfohydrolase | H2O + Estrone 3-sulfate => Sulfate + H+ + Estrone | cytosol | 3.1.6.1 | - | -
Aromatase | H2O + Formate + Estrone + Oxidized flavoprotein <=> O2 + 19-Oxoandrostendione + Reduced flavoprotein | cytosol | 1.14.14.1 | - | -
Aromatase | O2 + Androstenedione + Reduced flavoprotein <=> H2O + 19-Hydroxyandrostenedione + Oxidized flavoprotein | cytosol | 1.14.14.1 | - | -
Aromatase | O2 + 19-Hydroxyandrostenedione + Reduced flavoprotein => 2 H2O + 19-Oxoandrostendione + Oxidized flavoprotein | cytosol | 1.14.14.1 | - | -
Aromatase | O2 + Testosterone + Reduced flavoprotein <=> H2O + 19-Hydroxytestosterone + Oxidized flavoprotein | cytosol | 1.14.14.1 | - | -
Aromatase | O2 + 19-Hydroxytestosterone + Reduced flavoprotein => 2 H2O + Oxidized flavoprotein + 19-Oxotestosterone | cytosol | 1.14.14.1 | - | -
Aromatase | H2O + Formate + Estradiol + Oxidized flavoprotein <=> O2 + Reduced flavoprotein + 19-Oxotestosterone | cytosol | 1.14.14.1 | - | -

Subsystem: Steroid hormone biosynthesis